# Butanoate metabolism - Mycobacteroides abscessus subsp. massiliense CCUG 48898 = JCM 15300
KEGG pathway mabl00650
Organism: Mycobacteroides abscessus subsp. massiliense CCUG 48898 = JCM 15300 (Prokaryotes > Bacteria > Actinomycetota > Mycobacteroides)
Derived from the reference map by orthology, which does not show that the pathway is active here.
Class: Metabolism > Carbohydrate metabolism

GABA (gamma-Aminobutyrate) shunt (module M00027, complete in this genome):
(1) L-Glutamate => 4-Aminobutanoate. L-Glutamate <=> 4-Aminobutanoate + CO2 (R00261, EC 4.1.1.15). Catalysed by glutamate decarboxylase: MMASJCM_3753.
(2) 4-Aminobutanoate <=> Succinate semialdehyde. 4-Aminobutanoate + 2-Oxoglutarate <=> Succinate semialdehyde + L-Glutamate (R01648, EC 2.6.1.19). Catalysed by 4-aminobutyrate aminotransferase: MMASJCM_4478; 4-aminobutyrate aminotransferase / (S)-3-amino-2-methylpropionate transaminase / 5-aminovalerate transaminase: MMASJCM_0769, MMASJCM_4293.
(3) Succinate semialdehyde => Succinate. Succinate semialdehyde + NAD+ + H2O <=> Succinate + NADH + H+ (R00713, EC 1.2.1.16). Catalysed by succinate-semialdehyde dehydrogenase / glutarate-semialdehyde dehydrogenase: MMASJCM_3479, MMASJCM_4294, MMASJCM_4424, MMASJCM_4479. Alternatively: Succinate semialdehyde + NADP+ + H2O <=> Succinate + NADPH + H+ (R00714, EC 1.2.1.16, 1.2.1.79). Catalysed by succinate-semialdehyde dehydrogenase / glutarate-semialdehyde dehydrogenase: MMASJCM_3479, MMASJCM_4294, MMASJCM_4424, MMASJCM_4479.

Ketone body biosynthesis, acetyl-CoA => acetoacetate/3-hydroxybutyrate/acetone (module M00088, partly present):
(1) Acetyl-CoA <=> Acetoacetyl-CoA. 2 Acetyl-CoA <=> CoA + Acetoacetyl-CoA (R00238, EC 2.3.1.9). Catalysed by acetyl-CoA C-acetyltransferase: MMASJCM_0437, MMASJCM_0782, MMASJCM_0796, MMASJCM_1014, MMASJCM_1016, MMASJCM_1218, MMASJCM_1482, MMASJCM_3842, MMASJCM_4254, MMASJCM_4504.
(2) Acetoacetyl-CoA + Acetyl-CoA => (S)-3-Hydroxy-3-methylglutaryl-CoA. (S)-3-Hydroxy-3-methylglutaryl-CoA + CoA <=> Acetyl-CoA + H2O + Acetoacetyl-CoA (R01978, EC 2.3.3.10). Catalysed by hydroxymethylglutaryl-CoA synthase: MMASJCM_1015.
(3) (S)-3-Hydroxy-3-methylglutaryl-CoA => Acetoacetate + Acetyl-CoA. (S)-3-Hydroxy-3-methylglutaryl-CoA <=> Acetyl-CoA + Acetoacetate (R01360, EC 4.1.3.4). Catalysed by hydroxymethylglutaryl-CoA lyase: MMASJCM_4705.
(4) Acetoacetate <=> (R)-3-Hydroxybutanoate. Reaction R01361. No gene is listed for this step.
(5) From the product of step 3: Acetoacetate => Acetone. Reaction R01366. No gene is listed for this step.

Further reactions:
* Acetoacetate => Acetoacetyl-CoA. ATP + Acetoacetate + CoA <=> AMP + Diphosphate + Acetoacetyl-CoA (R01357, EC 6.2.1.16). Catalysed by acetoacetyl-CoA synthetase: MMASJCM_4445.
* Succinate <=> Fumarate. Quinone + Succinate <=> Hydroquinone + Fumarate (R02164, EC 1.3.5.1). Catalysed by succinate dehydrogenase flavoprotein subunit: MMASJCM_3676, MMASJCM_4483; succinate dehydrogenase iron-sulfur subunit: MMASJCM_3677, MMASJCM_4484; succinate dehydrogenase cytochrome b subunit: MMASJCM_3674.
* (R)-Malate <=> Pyruvate. (R)-Malate + NAD+ <=> Pyruvate + CO2 + NADH + H+ (R00215, EC 1.1.1.83). Catalysed by tartrate dehydrogenase/decarboxylase / D-malate dehydrogenase: MMASJCM_4480.
* Pyruvate => (S)-2-Acetolactate. (S)-2-Acetolactate + CO2 <=> 2 Pyruvate (R00226, EC 2.2.1.6). Catalysed by acetolactate synthase I/II/III large subunit: MMASJCM_2116, MMASJCM_3322, MMASJCM_3478; acetolactate synthase I/III small subunit: MMASJCM_3321.
* (R)-Acetoin <=> (R,R)-Butane-2,3-diol. (R,R)-Butane-2,3-diol + NAD+ <=> (R)-Acetoin + NADH + H+ (R02946, EC 1.1.1.4). Catalysed by meso-butanediol dehydrogenase / (S,S)-butanediol dehydrogenase / diacetyl reductase: MMASJCM_0683.
* Diacetyl => (R)-Acetoin. (R)-Acetoin + NAD+ <=> Diacetyl + NADH + H+ (R02855, EC 1.1.1.303). Catalysed by meso-butanediol dehydrogenase / (S,S)-butanediol dehydrogenase / diacetyl reductase: MMASJCM_0683.
* Diacetyl => (S)-Acetoin. Diacetyl + NADH + H+ <=> (S)-Acetoin + NAD+ (R09078, EC 1.1.1.304). Catalysed by meso-butanediol dehydrogenase / (S,S)-butanediol dehydrogenase / diacetyl reductase: MMASJCM_0683.
* (S)-Acetoin <=> (S,S)-Butane-2,3-diol. (S,S)-Butane-2,3-diol + NAD+ <=> (S)-Acetoin + NADH + H+ (R03707, EC 1.1.1.76). Catalysed by meso-butanediol dehydrogenase / (S,S)-butanediol dehydrogenase / diacetyl reductase: MMASJCM_0683.
* Pyruvate => Acetyl-CoA. 2 Reduced ferredoxin + Acetyl-CoA + CO2 + 2 H+ <=> 2 Oxidized ferredoxin + Pyruvate + CoA (R01196, EC 1.2.7.11). Catalysed by 2-oxoglutarate/2-oxoacid ferredoxin oxidoreductase subunit alpha: MMASJCM_1617; 2-oxoglutarate/2-oxoacid ferredoxin oxidoreductase subunit beta: MMASJCM_1618.
* Butanal => Butanoyl-CoA. Butanal + CoA + NAD+ <=> Butanoyl-CoA + NADH + H+ (R01172, EC 1.2.1.10). Catalysed by acetaldehyde dehydrogenase: MMASJCM_0614.
* Crotonoyl-CoA <=> (S)-3-Hydroxybutanoyl-CoA. (S)-3-Hydroxybutanoyl-CoA <=> Crotonoyl-CoA + H2O (R03026, EC 4.2.1.17). Catalysed by enoyl-CoA hydratase: MMASJCM_1211, MMASJCM_2701, MMASJCM_3382; 3-hydroxyacyl-CoA dehydrogenase / enoyl-CoA hydratase / 3-hydroxybutyryl-CoA epimerase: MMASJCM_0797.
* (S)-3-Hydroxybutanoyl-CoA <=> Acetoacetyl-CoA. (S)-3-Hydroxybutanoyl-CoA + NAD+ <=> Acetoacetyl-CoA + NADH + H+ (R01975, EC 1.1.1.35). Catalysed by 3-hydroxyacyl-CoA dehydrogenase / enoyl-CoA hydratase / 3-hydroxybutyryl-CoA epimerase: MMASJCM_0797.
* (S)-3-Hydroxybutanoyl-CoA <=> Acetoacetyl-CoA. (S)-3-Hydroxybutanoyl-CoA + NADP+ <=> Acetoacetyl-CoA + NADPH + H+ (R01976, EC 1.1.1.157). Catalysed by 3-hydroxybutyryl-CoA dehydrogenase: MMASJCM_0751, MMASJCM_4179.
* (S)-3-Hydroxybutanoyl-CoA <=> (R)-3-Hydroxybutanoyl-CoA (R03276, EC 5.1.2.3). Catalysed by 3-hydroxyacyl-CoA dehydrogenase / enoyl-CoA hydratase / 3-hydroxybutyryl-CoA epimerase: MMASJCM_0797.
* Maleic acid <=> Fumarate (R01087, EC 5.2.1.1). Catalysed by maleate isomerase: MMASJCM_4474.
* meso-2,3-Butanediol <=> (R)-Acetoin. meso-2,3-Butanediol + NAD+ <=> (R)-Acetoin + NADH + H+ (R10505, EC 1.1.1.-). Catalysed by meso-butanediol dehydrogenase / (S,S)-butanediol dehydrogenase / diacetyl reductase: MMASJCM_0683.

Other genes on the map:
* MMASJCM_3675: succinate dehydrogenase subunit

Modules complete in this genome:
* GABA (gamma-Aminobutyrate) shunt (M00027)
